A KEGG organism pathway
Organism: Cupriavidus metallidurans (Prokaryotes > Bacteria > Betaproteobacteria > Cupriavidus)
Derived from the reference map by orthology, which does not show that the pathway is active here.

[Reaction sequence 1 (genes listed for only part of it)]
(1) L-Tryptophan => L-Formylkynurenine. L-Tryptophan + Oxygen <=> L-Formylkynurenine (R00678, EC 1.13.11.11). Catalysed by tryptophan 2,3-dioxygenase: tdo (Rmet_2651).
(2) L-Formylkynurenine => L-Kynurenine. L-Formylkynurenine + H2O <=> Formate + L-Kynurenine (R01959, EC 3.5.1.9). Catalysed by arylformamidase: Rmet_6545.
(3) L-Kynurenine => 3-Hydroxy-L-kynurenine. Reaction R01960. No gene is listed for this step.
(4) 3-Hydroxy-L-kynurenine => 3-Hydroxyanthranilate. 3-Hydroxy-L-kynurenine + H2O <=> 3-Hydroxyanthranilate + L-Alanine (R02668, EC 3.7.1.3). Catalysed by kynureninase: kynU (Rmet_2650), Rmet_5192.
(5) 3-Hydroxyanthranilate => 2-Amino-3-carboxymuconate semialdehyde. 3-Hydroxyanthranilate + Oxygen <=> 2-Amino-3-carboxymuconate semialdehyde (R02665, EC 1.13.11.6). Catalysed by 3-hydroxyanthranilate 3,4-dioxygenase: Rmet_5193.
(6) 2-Amino-3-carboxymuconate semialdehyde => 2-Aminomuconate semialdehyde. 2-Amino-3-carboxymuconate semialdehyde <=> 2-Aminomuconate semialdehyde + CO2 (R04323, EC 4.1.1.45). Catalysed by aminocarboxymuconate-semialdehyde decarboxylase: Rmet_5212.
(7) 2-Aminomuconate semialdehyde => 2-Aminomuconate. 2-Aminomuconate semialdehyde + NAD+ + H2O <=> 2-Aminomuconate + H+ + NADH (R03889, EC 1.2.1.32). Catalysed by aminomuconate-semialdehyde/2-hydroxymuconate-6-semialdehyde dehydrogenase: dmpC (Rmet_1322), amnC (Rmet_5206).

[Further reactions]
3-Hydroxyanthranilate => Cinnavalininate. 2 3-Hydroxyanthranilate + 4 Oxygen <=> Cinnavalininate + 2 Superoxide + 2 Hydrogen peroxide + 2 H+ (R02670, EC 1.11.1.21, 1.11.1.6). Catalysed by catalase: katA (Rmet_5599); catalase-peroxidase: katG (Rmet_5371).
Indole-3-acetaldehyde => Indole-3-acetate. Indole-3-acetaldehyde + NAD+ + H2O <=> Indole-3-acetate + NADH + H+ (R02678, EC 1.2.1.3). Catalysed by aldehyde dehydrogenase (NAD+): puuC (Rmet_0677), betB (Rmet_1577), Rmet_1898, puuC (Rmet_4856), betB (Rmet_5017).
(Indol-3-yl)acetamide => Indole-3-acetate. (Indol-3-yl)acetamide + H2O <=> Indole-3-acetate + Ammonia (R03096, EC 3.5.1.4). Catalysed by amidase: Rmet_0495, Rmet_1937, Rmet_3556, Rmet_4787.
L-Formylkynurenine => Formylanthranilate. L-Formylkynurenine + H2O <=> Formylanthranilate + L-Alanine (R03936, EC 3.7.1.3). Catalysed by kynureninase: kynU, Rmet_5192.
Formylanthranilate => Anthranilate. Formylanthranilate + H2O <=> Formate + Anthranilate (R00988, EC 3.5.1.9). Catalysed by arylformamidase: Rmet_6545.
L-Kynurenine => Anthranilate. L-Kynurenine + H2O <=> Anthranilate + L-Alanine (R00987, EC 3.7.1.3). Catalysed by kynureninase: kynU, Rmet_5192.
2-Oxoadipate => Glutaryl-CoA. 2-Oxoadipate + CoA + NAD+ <=> Glutaryl-CoA + CO2 + NADH + H+ (R01933, EC 1.2.1.-). Catalysed by dihydrolipoyl dehydrogenase: lpdA (Rmet_1199), odhL (Rmet_2048), Rmet_2398, lpdA2 (Rmet_4216), lpdA (Rmet_4888); 2-oxoglutarate dehydrogenase E2 component (dihydrolipoamide succinyltransferase): sucB (Rmet_2049).
Glutaryl-CoA => Crotonoyl-CoA. Glutaryl-CoA + Electron-transferring flavoprotein <=> Crotonoyl-CoA + Reduced electron-transferring flavoprotein + CO2 (R02488, EC 1.3.8.6). Catalysed by glutaryl-CoA dehydrogenase: gcdH (Rmet_2653).
Crotonoyl-CoA => (S)-3-Hydroxybutanoyl-CoA. (S)-3-Hydroxybutanoyl-CoA <=> Crotonoyl-CoA + H2O (R03026, EC 4.2.1.17). Catalysed by enoyl-CoA hydratase: paaF (Rmet_3162); 3-hydroxyacyl-CoA dehydrogenase / enoyl-CoA hydratase / 3-hydroxybutyryl-CoA epimerase: Rmet_5511.
(S)-3-Hydroxybutanoyl-CoA => Acetoacetyl-CoA. (S)-3-Hydroxybutanoyl-CoA + NAD+ <=> Acetoacetyl-CoA + NADH + H+ (R01975, EC 1.1.1.35). Catalysed by 3-hydroxyacyl-CoA dehydrogenase / enoyl-CoA hydratase / 3-hydroxybutyryl-CoA epimerase: Rmet_5511.
Acetoacetyl-CoA => Acetyl-CoA. 2 Acetyl-CoA <=> CoA + Acetoacetyl-CoA (R00238, EC 2.3.1.9). Catalysed by acetyl-CoA C-acetyltransferase: atoB (Rmet_0106), phaA (Rmet_1357), bktB (Rmet_1362), Rmet_3805, Rmet_4413, Rmet_5499, Rmet_5510, Rmet_5540.
2-Aminomuconate => gamma-Oxalocrotonate. 2-Aminomuconate + H2O <=> gamma-Oxalocrotonate + Ammonia (R03887, EC 3.5.99.5). Catalysed by 2-aminomuconate deaminase: Rmet_5203, amnD (Rmet_5211).
5-Hydroxy-N-formylkynurenine => 5-Hydroxykynurenine. 5-Hydroxy-N-formylkynurenine + H2O <=> 5-Hydroxykynurenine + Formate (R04911, EC 3.5.1.9). Catalysed by arylformamidase: Rmet_6545.
5-Hydroxyindoleacetaldehyde => 5-Hydroxyindoleacetate. 5-Hydroxyindoleacetaldehyde + NAD+ + H2O <=> 5-Hydroxyindoleacetate + H+ + NADH (R04903, EC 1.2.1.3). Catalysed by aldehyde dehydrogenase (NAD+): puuC, betB, Rmet_1898.
Melatonin => 6-Hydroxymelatonin. Melatonin + [Reduced NADPH---hemoprotein reductase] + Oxygen <=> 6-Hydroxymelatonin + [Oxidized NADPH---hemoprotein reductase] + H2O (R03629, EC 1.14.14.1). Catalysed by cytochrome P450 / NADPH-cytochrome P450 reductase: Rmet_3467.

[Compounds on the reference map, across all species]
Acetyl-CoA; L-Tryptophan; Anthranilate; 2-Oxoadipate; L-Kynurenine; Indolepyruvate; Acetoacetyl-CoA; Tryptamine; Indole; Glutaryl-CoA; 3-Hydroxyanthranilate; Indole-3-acetaldehyde; 5-Hydroxy-L-tryptophan; Serotonin; Crotonoyl-CoA; Indole-3-acetate; Indole-3-ethanol; N-Acetylserotonin; 7,8-Dihydroxykynurenate; (S)-3-Hydroxybutanoyl-CoA; 7,8-Dihydro-7,8-dihydroxykynurenate; 4-(2-Aminophenyl)-2,4-dioxobutanoate; Melatonin; 4-Hydroxy-2-quinolinecarboxylic acid; 2-Aminophenol; 2-Aminophenoxazin-3-one; N-Acetylisatin; 2-Aminomuconate; N-Acetylindoxyl; Xanthurenic acid; (Indol-3-yl)acetamide; L-Formylkynurenine; 2,3-Dihydroxyindole; Indole-3-acetaldehyde oxime; 3-Indoleacetonitrile; 3-Hydroxy-L-kynurenine; (Indol-3-yl)glycolaldehyde; gamma-Oxalocrotonate; 2-Formylaminobenzaldehyde; Quinolinate; 2-Aminomuconate semialdehyde; 2-Amino-3-carboxymuconate semialdehyde; 5-Hydroxyindoleacetaldehyde; 5-Hydroxyindoleacetate; 3-Hydroxykynurenamine; 4,8-Dihydroxyquinoline; 5-Hydroxykynurenamine; 4,6-Dihydroxyquinoline; Cinnavalininate; 5-(3'-Carboxy-3'-oxopropenyl)-4,6-dihydroxypicolinate; Formyl-N-acetyl-5-methoxykynurenamine; 6-Hydroxymelatonin; 3-Methylindolepyruvate; 4-(2-Amino-3-hydroxyphenyl)-2,4-dioxobutanoate; 5-Hydroxyindolepyruvate; Formyl-5-hydroxykynurenamine; 5-Hydroxy-N-formylkynurenine; 5-Hydroxykynurenine; 4-(2-Amino-5-hydroxyphenyl)-2,4-dioxobutanoate; Formylanthranilate; 5-(2'-Formylethyl)-4,6-dihydroxypicolinate; 5-(2'-Carboxyethyl)-4,6-dihydroxypicolinate; 5-(3'-Carboxy-3'-oxopropyl)-4,6-dihydroxypicolinate; Indoxyl; 5-Methoxytryptamine; 5-Methoxyindoleacetate; 6-Hydroxykynurenate; 8-Methoxykynurenate; 3-Methoxyanthranilate; 5-Hydroxyindoleacetylglycine; 3-Methyldioxyindole; 2-Formaminobenzoylacetate; Glucobrassicin; N-Methylserotonin; N-Methyltryptamine; Skatole; Picolinic acid; Indolylmethylthiohydroximate; Indolylmethyl-desulfoglucosinolate; S-(Indolylmethylthiohydroximoyl)-L-cysteine; N-Hydroxyl-tryptamine; (R)-(Indol-3-yl)lactate; 2-Oxoindole-3-acetate; Didemethylasterriquinone D

Name of this pathway: Tryptophan metabolism - Cupriavidus metallidurans
KEGG pathway rme00380
Class: Metabolism > Amino acid metabolism

[Related pathways]
Glycolysis / Gluconeogenesis; Benzoate degradation; Phenylalanine, tyrosine and tryptophan biosynthesis; Aminobenzoate degradation; Nicotinate and nicotinamide metabolism
